L-valine biosynthesis in Enterobacter cloacae subsp. cloacae ATCC 13047

Class: Amino-acid biosynthesis. Proteins placed by automatic annotation (unreviewed entries).

Sub-pathway: L-valine from pyruvate
Step 1 of 4: acetolactate synthase (EC 2.2.1.6). Genes: ECL_00035 (A0A0H3CCS5), ECL_00875 (A0A0H3CEY3), ECL_00034 (A0A0H3CGC2), ECL_00874 (A0A0H3CIN9), ECL_05014 (A0A0H3CRE5)
  2 pyruvate + H(+) = (2S)-2-acetolactate + CO2 [RHEA:25249]
Step 2 of 4: ketol-acid reductoisomerase (NADP(+)) (EC 1.1.1.86); ketol-acid reductoisomerase [NAD(P)(+)] (EC 1.1.1.383). Genes: ilvC (ECL_05008, A0A0H3CV52)
  (2R)-2,3-dihydroxy-3-methylbutanoate + NADP(+) = (2S)-2-acetolactate + NADPH + H(+) [RHEA:22068]
  (2R,3R)-2,3-dihydroxy-3-methylpentanoate + NADP(+) = (S)-2-ethyl-2-hydroxy-3-oxobutanoate + NADPH + H(+) [RHEA:13493]
Step 3 of 4: dihydroxy-acid dehydratase (EC 4.2.1.9). Genes: ilvD (ECL_05011, A0A0H3CTF8)
  (2R)-2,3-dihydroxy-3-methylbutanoate = 3-methyl-2-oxobutanoate + H2O [RHEA:24809]
  (2R,3R)-2,3-dihydroxy-3-methylpentanoate = (S)-3-methyl-2-oxopentanoate + H2O [RHEA:27694]
Step 4 of 4: branched-chain-amino-acid transaminase (EC 2.6.1.42). Genes: ilvE (ECL_05012, A0A0H3CTG6)
  L-isoleucine + 2-oxoglutarate = (S)-3-methyl-2-oxopentanoate + L-glutamate [RHEA:24801]
  L-valine + 2-oxoglutarate = 3-methyl-2-oxobutanoate + L-glutamate [RHEA:24813]
  L-leucine + 2-oxoglutarate = 4-methyl-2-oxopentanoate + L-glutamate [RHEA:18321]
